L-histidine degradation into L-glutamate in Kinneretia aquatilis

Class: Amino-acid degradation. Proteins placed by automatic annotation (unreviewed entries).

Sub-pathway: N-formimidoyl-L-glutamate from L-histidine
Step 1 of 3: histidine ammonia-lyase (EC 4.3.1.3). Genes: hutH (C1O66_08815, A0A2N8KVY7)
  L-histidine = trans-urocanate + NH4(+) [RHEA:21232]
Step 2 of 3: urocanate hydratase (EC 4.2.1.49). Genes: hutU (C1O66_08810, A0A2N8KVY1)
  4-imidazolone-5-propanoate = trans-urocanate + H2O [RHEA:13101]
Step 3 of 3: imidazolonepropionase (EC 3.5.2.7). Genes: hutI (C1O66_08795, A0A2N8KW33)
  4-imidazolone-5-propanoate + H2O = N-formimidoyl-L-glutamate [RHEA:23660]
